MapMan bin: Redox homeostasis > ascorbate-based redox regulation > ascorbate metabolism > L-galactose biosynthesis pathway > GDP-D-mannose-epimerase (GME)
Species: Lolium perenne
Database: MapMan bin assignment (PLAZA 5.0)
Identifier: 10.5.6.1.4
Parent bin: Redox homeostasis > ascorbate-based redox regulation > ascorbate metabolism > L-galactose biosynthesis pathway

Genes assigned to this bin (2):
- V3.Lp_chr4_0G15082
- V3.Lp_chr5_0G5078
